microRNA family: miR-188 (seed AUCCCUU)
Species: Bos taurus
Database: TargetScanHuman 8.0
Description: Members: bta-miR-188 CAUCCCUUGCAUGGUGGAGGGU
Method: default predictions from seed matches in 3' UTRs; a lower score predicts stronger repression; sites lie in this species' sequence aligned to the human 3' UTR, and genes are matched by the human symbol

Cumulative weighted context++ score -0.4 or lower (16):
- CBFB (core-binding factor subunit beta)
- CFAP20 (cilia and flagella associated protein 20)
- FBXO45 (F-box protein 45)
- GDF11 (growth differentiation factor 11)
- KLF10 (KLF transcription factor 10)
- KLHL33 (kelch like family member 33)
- MARCKS (myristoylated alanine rich protein kinase C substrate)
- MGAT3 (beta-1,4-mannosyl-glycoprotein 4-beta-N-acetylglucosaminyltransferase)
- PLEKHB2 (pleckstrin homology domain containing B2)
- RALGPS2 (Ral GEF with PH domain and SH3 binding motif 2)
- RAP2C (RAP2C, member of RAS oncogene family)
- SELENOT (selenoprotein T)
- SPRED1 (sprouty related EVH1 domain containing 1)
- TNFSF4 (TNF superfamily member 4)
- TOMM70 (translocase of outer mitochondrial membrane 70)
- ZFP91 (ZFP91 zinc finger protein, atypical E3 ubiquitin ligase)

Score from -0.4 to -0.2 (52):
- ABCG8 (ATP binding cassette subfamily G member 8)
- ARPC2 (actin related protein 2/3 complex subunit 2)
- ATP6V1G1 (ATPase H+ transporting V1 subunit G1)
- CCDC6 (coiled-coil domain containing 6)
- CCNT2 (cyclin T2)
- CD2AP (CD2 associated protein)
- CNIH1 (cornichon family AMPA receptor auxiliary protein 1)
- CPNE8 (copine 8)
- CTC-432M15.3
- DLG5 (discs large MAGUK scaffold protein 5)
- DNAJB4 (DnaJ heat shock protein family (Hsp40) member B4)
- EFNB2 (ephrin B2)
- ELOVL6 (ELOVL fatty acid elongase 6)
- EVI5 (ecotropic viral integration site 5)
- FAM117B (family with sequence similarity 117 member B)
- FAM221B (family with sequence similarity 221 member B)
- FOXN2 (forkhead box N2)
- FYTTD1 (forty-two-three domain containing 1)
- GP5 (glycoprotein V platelet)
- GRHL1 (grainyhead like transcription factor 1)
- GUCD1 (guanylyl cyclase domain containing 1)
- HIPK2 (homeodomain interacting protein kinase 2)
- IL16 (interleukin 16)
- ILRUN (inflammation and lipid regulator with UBA-like and NBR1-like domains)
- JARID2 (jumonji and AT-rich interaction domain containing 2)
- KCNG3 (potassium voltage-gated channel modifier subfamily G member 3)
- LCOR (ligand dependent nuclear receptor corepressor)
- LRRTM3 (leucine rich repeat transmembrane neuronal 3)
- MAFB (MAF bZIP transcription factor B)
- MAP3K3 (mitogen-activated protein kinase kinase kinase 3)
- MBNL1 (muscleblind like splicing regulator 1)
- MEF2C (myocyte enhancer factor 2C)
- MSX1 (msh homeobox 1)
- MTTP (microsomal triglyceride transfer protein)
- NRG3 (neuregulin 3)
- PDIK1L (PDLIM1 interacting kinase 1 like)
- PLXDC2 (plexin domain containing 2)
- PPTC7 (protein phosphatase targeting COQ7)
- PTEN (phosphatase and tensin homolog)
- RICTOR (RPTOR independent companion of MTOR complex 2)
- SCRT2 (scratch family transcriptional repressor 2)
- SLC22A3 (solute carrier family 22 member 3)
- SRSF7 (serine and arginine rich splicing factor 7)
- TAB3 (TGF-beta activated kinase 1 (MAP3K7) binding protein 3)
- TMEM135 (transmembrane protein 135)
- TMEM39A (transmembrane protein 39A)
- TPPP (tubulin polymerization promoting protein)
- TRIM41 (tripartite motif containing 41)
- UBE2I (ubiquitin conjugating enzyme E2 I)
- YWHAZ (tyrosine 3-monooxygenase/tryptophan 5-monooxygenase activation protein zeta)
- ZNF281 (zinc finger protein 281)
- ZNF638 (zinc finger protein 638)

Score weaker than -0.2, or not scored (118):
- ABCA1 (ATP binding cassette subfamily A member 1)
- ACER2 (alkaline ceramidase 2)
- ADAMTS5 (ADAM metallopeptidase with thrombospondin type 1 motif 5)
- AGFG1 (ArfGAP with FG repeats 1)
- ANKRD12 (ankyrin repeat domain 12)
- AP5M1 (adaptor related protein complex 5 subunit mu 1)
- ARL5B (ADP ribosylation factor like GTPase 5B)
- ASXL3 (ASXL transcriptional regulator 3)
- ATXN7 (ataxin 7)
- BAG5 (BAG cochaperone 5)
- BCL11B (BCL11 transcription factor B)
- BEND4 (BEN domain containing 4)
- C12orf5
- CCNG1 (cyclin G1)
- CDC73 (cell division cycle 73)
- CDH20 (cadherin 20)
- CDH6 (cadherin 6)
- CKAP4 (cytoskeleton associated protein 4)
- COL4A4 (collagen type IV alpha 4 chain)
- CRKL (CRK like proto-oncogene, adaptor protein)
- CUL4B (cullin 4B)
- DYNLL2 (dynein light chain LC8-type 2)
- EIF4A1 (eukaryotic translation initiation factor 4A1)
- ELAC2 (elaC ribonuclease Z 2)
- ELK4 (ETS transcription factor ELK4)
- ENTPD7 (ectonucleoside triphosphate diphosphohydrolase 7)
- EPC2 (enhancer of polycomb homolog 2)
- ESR1 (estrogen receptor 1)
- FANCB (FA complementation group B)
- FBXW7 (F-box and WD repeat domain containing 7)
- FGD6 (FYVE, RhoGEF and PH domain containing 6)
- FUBP3 (far upstream element binding protein 3)
- FZD8 (frizzled class receptor 8)
- GATAD2B (GATA zinc finger domain containing 2B)
- GGCX (gamma-glutamyl carboxylase)
- GLIS3 (GLIS family zinc finger 3)
- GPC6 (glypican 6)
- GUCY1A2 (guanylate cyclase 1 soluble subunit alpha 2)
- H3-3B (H3.3 histone B)
- HDAC9 (histone deacetylase 9)
- HNRNPA2B1 (heterogeneous nuclear ribonucleoprotein A2/B1)
- HSPA13 (heat shock protein family A (Hsp70) member 13)
- HSPA4L (heat shock protein family A (Hsp70) member 4 like)
- IGF2BP2 (insulin like growth factor 2 mRNA binding protein 2)
- IL13RA1 (interleukin 13 receptor subunit alpha 1)
- IL6ST (interleukin 6 cytokine family signal transducer)
- IRS4 (insulin receptor substrate 4)
- KIF1B (kinesin family member 1B)
- KLF12 (KLF transcription factor 12)
- KMT2D (lysine methyltransferase 2D)
- KPNA3 (karyopherin subunit alpha 3)
- LAMA4 (laminin subunit alpha 4)
- LIN28A (lin-28 RNA binding posttranscriptional regulator A)
- LOC538674 (protocadherin-11 X-linked)
- LSM12 (LSM12 homolog)
- MAGI1 (membrane associated guanylate kinase, WW and PDZ domain containing 1)
- MAP3K9 (mitogen-activated protein kinase kinase kinase 9)
- MAPK8IP2 (mitogen-activated protein kinase 8 interacting protein 2)
- MEX3A (mex-3 RNA binding family member A)
- MIDEAS (mitotic deacetylase associated SANT domain protein)
- MINDY2 (MINDY lysine 48 deubiquitinase 2)
- MXI1 (MAX interactor 1, dimerization protein)
- NBEA (neurobeachin)
- NEMP1 (nuclear envelope integral membrane protein 1)
- NFE2L1 (NFE2 like bZIP transcription factor 1)
- NFIC (nuclear factor I C)
- NKD1 (NKD inhibitor of WNT signaling pathway 1)
- NPAS3 (neuronal PAS domain protein 3)
- NSUN4 (NOP2/Sun RNA methyltransferase 4)
- NTM (neurotrimin)
- OSBPL9 (oxysterol binding protein like 9)
- PCYT1B (phosphate cytidylyltransferase 1B, choline)
- PHF3 (PHD finger protein 3)
- PIK3C2B (phosphatidylinositol-4-phosphate 3-kinase catalytic subunit type 2 beta)
- POM121C (POM121 transmembrane nucleoporin C)
- PPP2CA (protein phosphatase 2 catalytic subunit alpha)
- RAD23B (RAD23 homolog B, nucleotide excision repair protein)
- RAD51D (RAD51 paralog D)
- RASA1 (RAS p21 protein activator 1)
- RIMKLA (ribosomal modification protein rimK like family member A)
- RNF144A (ring finger protein 144A)
- RNF44 (ring finger protein 44)
- ROBO2 (roundabout guidance receptor 2)
- RSPO3 (R-spondin 3)
- RSRC2 (arginine and serine rich coiled-coil 2)
- SEL1L (SEL1L adaptor subunit of ERAD E3 ubiquitin ligase)
- SEMA4D (semaphorin 4D)
- SLC12A6 (solute carrier family 12 member 6)
- SLC43A2 (solute carrier family 43 member 2)
- SLCO3A1 (solute carrier organic anion transporter family member 3A1)
- SLITRK4 (SLIT and NTRK like family member 4)
- SMAD2 (SMAD family member 2)
- SMG1 (SMG1 nonsense mediated mRNA decay associated PI3K related kinase)
- SNX1 (sorting nexin 1)
- SOX4 (SRY-box transcription factor 4)
- SP3 (Sp3 transcription factor)
- SPRED3 (sprouty related EVH1 domain containing 3)
- STOX2 (storkhead box 2)
- SUMO2 (small ubiquitin like modifier 2)
- SUZ12 (SUZ12 polycomb repressive complex 2 subunit)
- SYNCRIP (synaptotagmin binding cytoplasmic RNA interacting protein)
- TASOR (transcription activation suppressor)
- TBL2 (transducin beta like 2)
- TET1 (tet methylcytosine dioxygenase 1)
- TNIK (TRAF2 and NCK interacting kinase)
- TRIP12 (thyroid hormone receptor interactor 12)
- UBE2J1 (ubiquitin conjugating enzyme E2 J1)
- UBN2 (ubinuclein 2)
- UBR7 (ubiquitin protein ligase E3 component n-recognin 7)
- USP47 (ubiquitin specific peptidase 47)
- VPS53 (VPS53 subunit of GARP complex)
- WNK3 (WNK lysine deficient protein kinase 3)
- WNT2B (Wnt family member 2B)
- XRCC5 (X-ray repair cross complementing 5)
- ZBTB20 (zinc finger and BTB domain containing 20)
- ZC3H12C (zinc finger CCCH-type containing 12C)
- ZFHX4 (zinc finger homeobox 4)
- ZSCAN29 (zinc finger and SCAN domain containing 29)
